Lysine degradation - Anguilla anguilla (European eel)
KEGG pathway aang00310
Organism: Anguilla anguilla (European eel) (Eukaryotes > Animals > Fishes > other Teleostei)
Derived from the reference map by orthology, which does not show that the pathway is active here.
Class: Metabolism > Amino acid metabolism

[Lysine degradation, lysine => saccharopine => acetoacetyl-CoA (module M00032, complete in this genome)]
Step 1: L-Lysine => N6-(L-1,3-Dicarboxypropyl)-L-lysine. N6-(L-1,3-Dicarboxypropyl)-L-lysine + NADP+ + H2O <=> L-Lysine + 2-Oxoglutarate + NADPH + H+ (R00716, EC 1.5.1.8). Catalysed by alpha-aminoadipic semialdehyde synthase: aass (118231204).
Step 2: N6-(L-1,3-Dicarboxypropyl)-L-lysine <=> L-2-Aminoadipate 6-semialdehyde. N6-(L-1,3-Dicarboxypropyl)-L-lysine + NAD+ + H2O <=> L-Glutamate + L-2-Aminoadipate 6-semialdehyde + NADH + H+ (R02313, EC 1.5.1.9). Catalysed by alpha-aminoadipic semialdehyde synthase: aass.
Step 3: L-2-Aminoadipate 6-semialdehyde => L-2-Aminoadipate. L-2-Aminoadipate 6-semialdehyde + NAD+ + H2O <=> L-2-Aminoadipate + NADH + H+ (R03102, EC 1.2.1.31). Catalysed by aldehyde dehydrogenase family 7 member A1: aldh7a1 (118212077). Alternatively: L-2-Aminoadipate 6-semialdehyde + NADP+ + H2O <=> L-2-Aminoadipate + NADPH + H+ (R03103, EC 1.2.1.31). Catalysed by aldehyde dehydrogenase family 7 member A1: aldh7a1.
Step 4: L-2-Aminoadipate <=> 2-Oxoadipate. L-2-Aminoadipate + 2-Oxoglutarate <=> 2-Oxoadipate + L-Glutamate (R01939, EC 2.6.1.39). Catalysed by kynurenine/2-aminoadipate aminotransferase: aadat (118231553).
Step 5: 2-Oxoadipate + Enzyme N6-(lipoyl)lysine => [Dihydrolipoyllysine-residue succinyltransferase] S-glutaryldihydrolipoyllysine. 2-Oxoadipate + Enzyme N6-(lipoyl)lysine <=> [Dihydrolipoyllysine-residue succinyltransferase] S-glutaryldihydrolipoyllysine + CO2 (R01940, EC 1.2.4.-). Catalysed by 2-oxoadipate dehydrogenase E1 component: dhtkd1 (118231643). Alternatively: 2-Oxoadipate + Thiamin diphosphate <=> 4-Carboxy-1-hydroxybutyryl-ThPP + CO2 (R13166, EC 1.2.4.-). Catalysed by 2-oxoadipate dehydrogenase E1 component: dhtkd1. Then: 4-Carboxy-1-hydroxybutyryl-ThPP + Enzyme N6-(lipoyl)lysine <=> [Dihydrolipoyllysine-residue succinyltransferase] S-glutaryldihydrolipoyllysine + Thiamin diphosphate (R13167, EC 1.2.4.-). Catalysed by 2-oxoadipate dehydrogenase E1 component: dhtkd1.
Step 6: [Dihydrolipoyllysine-residue succinyltransferase] S-glutaryldihydrolipoyllysine => Glutaryl-CoA. Glutaryl-CoA + Enzyme N6-(dihydrolipoyl)lysine <=> CoA + [Dihydrolipoyllysine-residue succinyltransferase] S-glutaryldihydrolipoyllysine (R02571, EC 2.3.1.61). Catalysed by 2-oxoglutarate dehydrogenase E2 component (dihydrolipoamide succinyltransferase): dlst (118228427), 118228837.
Alternative to steps 5-6: 2-Oxoadipate => Glutaryl-CoA. 2-Oxoadipate + CoA + NAD+ <=> Glutaryl-CoA + CO2 + NADH + H+ (R01933, EC 1.2.1.-). Catalysed by dihydrolipoyl dehydrogenase: dldh (118231702); 2-oxoglutarate dehydrogenase E2 component (dihydrolipoamide succinyltransferase): dlst, 118228837; 2-oxoadipate dehydrogenase E1 component: dhtkd1.
Step 7: New starting compound: Enzyme N6-(dihydrolipoyl)lysine => Enzyme N6-(lipoyl)lysine. Enzyme N6-(dihydrolipoyl)lysine + NAD+ <=> Enzyme N6-(lipoyl)lysine + NADH + H+ (R07618, EC 1.8.1.4). Catalysed by dihydrolipoyl dehydrogenase: dldh.
Step 8: From the product of step 6: Glutaryl-CoA => Crotonoyl-CoA. Glutaryl-CoA + Electron-transferring flavoprotein <=> Crotonoyl-CoA + Reduced electron-transferring flavoprotein + CO2 (R02488, EC 1.3.8.6). Catalysed by glutaryl-CoA dehydrogenase: gcdhb (118217290), gcdha (118221519).
Step 9: Crotonoyl-CoA => (S)-3-Hydroxybutanoyl-CoA. (S)-3-Hydroxybutanoyl-CoA <=> Crotonoyl-CoA + H2O (R03026, EC 4.2.1.17). Catalysed by enoyl-CoA hydratase: echs1 (118217570); enoyl-CoA hydratase / 3-hydroxyacyl-CoA dehydrogenase / 3,2-trans-enoyl-CoA isomerase: ehhadh (118223161); enoyl-CoA hydratase / long-chain 3-hydroxyacyl-CoA dehydrogenase: hadhaa (118230436).
Step 10: (S)-3-Hydroxybutanoyl-CoA <=> Acetoacetyl-CoA. (S)-3-Hydroxybutanoyl-CoA + NAD+ <=> Acetoacetyl-CoA + NADH + H+ (R01975, EC 1.1.1.35). Catalysed by 3-hydroxyacyl-CoA dehydrogenase: hadh (118227603); enoyl-CoA hydratase / 3-hydroxyacyl-CoA dehydrogenase / 3,2-trans-enoyl-CoA isomerase: ehhadh.

[Further reactions]
Acetoacetyl-CoA => Acetyl-CoA. 2 Acetyl-CoA <=> CoA + Acetoacetyl-CoA (R00238, EC 2.3.1.9). Catalysed by acetyl-CoA C-acetyltransferase: acat2 (118230043), acat1 (118235916).
L-Pipecolate => (S)-2,3,4,5-Tetrahydropyridine-2-carboxylate. L-Pipecolate + Oxygen <=> (S)-2,3,4,5-Tetrahydropyridine-2-carboxylate + Hydrogen peroxide (R02204, EC 1.5.3.7). Catalysed by sarcosine oxidase / L-pipecolate oxidase: pipox (118209107).
Protein lysine => Procollagen 5-hydroxy-L-lysine. Protein lysine + 2-Oxoglutarate + Oxygen <=> Procollagen 5-hydroxy-L-lysine + Succinate + CO2 (R03376, EC 1.14.11.4). Catalysed by procollagen-lysine,2-oxoglutarate 5-dioxygenase 1: plod1a (118207812); procollagen-lysine,2-oxoglutarate 5-dioxygenase 2: plod2 (118226097); lysyl hydroxylase/galactosyltransferase/glucosyltransferase: plod3 (118223708).
Procollagen 5-hydroxy-L-lysine => 5-(D-Galactosyloxy)-L-lysine-procollagen. UDP-alpha-D-galactose + Procollagen 5-hydroxy-L-lysine <=> UDP + 5-(D-Galactosyloxy)-L-lysine-procollagen (R03380, EC 2.4.1.50). Catalysed by collagen beta-1,O-galactosyltransferase: cercam (118212841), colgalt1a (118216542), 118219605, colgalt2 (118225919), 118230461; lysyl hydroxylase/galactosyltransferase/glucosyltransferase: plod3.
L-Hydroxylysine => 5-Phosphooxy-L-lysine. GTP + L-Hydroxylysine <=> GDP + 5-Phosphooxy-L-lysine (R03378, EC 2.7.1.81). Catalysed by hydroxylysine kinase: 118218452.
5-Phosphooxy-L-lysine => L-2-Aminoadipate 6-semialdehyde. 5-Phosphooxy-L-lysine + H2O <=> L-2-Aminoadipate 6-semialdehyde + Ammonia + Orthophosphate (R10270, EC 4.2.3.134). Catalysed by 5-phosphonooxy-L-lysine phospho-lyase: phykpl (118222844).
Protein lysine => Protein N6-methyl-L-lysine. Protein lysine + S-Adenosyl-L-methionine <=> Protein N6-methyl-L-lysine + S-Adenosyl-L-homocysteine (R03875, EC 2.1.1.354, 2.1.1.355, 2.1.1.356, 2.1.1.357, 2.1.1.359, 2.1.1.360, 2.1.1.361, 2.1.1.364, 2.1.1.367, 2.1.1.370, 2.1.1.371). Catalysed by [histone H3]-lysine9 N-methyltransferase (ecotropic virus integration site 1 protein): mecom (118209957); [histone H3]-lysine4 N-trimethyltransferase ASH1L: ash1l (118234224), 118236528; [histone H3]-lysine4 N-trimethyltransferase MLL1: 118209436, 118236776; [histone H3]-lysine4 N-trimethyltransferase MLL2: kmt2d (118207247), 118211876; [histone H3]-lysine4 N-trimethyltransferase MLL3: kmt2ca (118226485), 118234703; [histone H3]-lysine4 N-trimethyltransferase MLL5: 118218848, kmt2e (118231711); [histone H3]-lysine9 N-trimethyltransferase SUV39H: suv39h1a (118208326); [histone H3]-lysine9 N-trimethyltransferase EHMT: ehmt1a (118206310), ehmt1b (118212814), ehmt2 (118234483); [histone H3]-lysine4 N-trimethyltransferase SETD1: 118206991, 118212758, setd1a (118216609); [histone H3]-lysine36 N-trimethyltransferase: setd2 (118228444); [histone H3]-lysine36 N-dimethyltransferase NSD2: nsd2 (118226684); [histone H3]-lysine4 N-dimethyltransferase / [histone H3]-lysine27 N-dimethyltransferase: 118206256, 118213470; [histone H3]-lysine4/36 N-trimethyltransferase SMYD: smyd1a (118212369), smyd3 (118216951), smyd2a (118230080), smyd1b (118237124); [histone H3]-lysine79 N-trimethyltransferase: dot1l (118225430), 118229550; [histone H4]-lysine20 N-methyltransferase SETD8: kmt5ab (118206487), kmt5aa (118213194); [histone H3]-lysine27 N-trimethyltransferase EZH2: 118225181, 118233043; [histone H3]-lysine4 N-methyltransferase: setd7 (118232021); [histone H3]-lysine9 N-trimethyltransferase PRDM2: prdm2a (118207876), prdm2b (118211125); [histone H3]-lysine36 N-dimethyltransferase SETMAR: setmar (118210629); [histone H3]-lysine4 N-trimethyltransferase MLL4: kmt2bb (118212590), 118233860; [histone H3]-lysine36 N-dimethyltransferase NSD1: nsd1a (118222572), nsd1b (118235812); [histone H3]-lysine27 N-trimethyltransferase EZH1: ezh1 (118221790); [histone H3]-lysine9 N-trimethyltransferase SETDB2: setdb2 (118223458); [histone H4]-lysine20 N-methyltransferase PRDM6: prdm6 (118206970); [histone H3]-lysine4 N-trimethyltransferase PRDM7/9: 118220355; [histone H3]-lysine9 N-methyltransferase: prdm16 (118207605).
Protein N6-methyl-L-lysine => Protein N6,N6-dimethyl-L-lysine. S-Adenosyl-L-methionine + Protein N6-methyl-L-lysine <=> S-Adenosyl-L-homocysteine + Protein N6,N6-dimethyl-L-lysine (R04866, EC 2.1.1.354, 2.1.1.355, 2.1.1.356, 2.1.1.357, 2.1.1.359, 2.1.1.360, 2.1.1.362, 2.1.1.370, 2.1.1.371). Catalysed by [histone H3]-lysine4 N-trimethyltransferase ASH1L: ash1l, 118236528; [histone H3]-lysine4 N-trimethyltransferase MLL1: 118209436, 118236776; [histone H3]-lysine4 N-trimethyltransferase MLL2: kmt2d, 118211876; [histone H3]-lysine4 N-trimethyltransferase MLL3: kmt2ca, 118234703; [histone H3]-lysine4 N-trimethyltransferase MLL5: 118218848, kmt2e; [histone H3]-lysine9 N-trimethyltransferase SUV39H: suv39h1a; [histone H3]-lysine9 N-trimethyltransferase EHMT: ehmt1a, ehmt1b, ehmt2; [histone H3]-lysine4 N-trimethyltransferase SETD1: 118206991, 118212758, setd1a; [histone H3]-lysine36 N-trimethyltransferase: setd2; [histone H3]-lysine36 N-dimethyltransferase NSD2: nsd2; [histone H3]-lysine4 N-dimethyltransferase / [histone H3]-lysine27 N-dimethyltransferase: 118206256, 118213470; [histone H3]-lysine4/36 N-trimethyltransferase SMYD: smyd1a, smyd3, smyd2a, smyd1b; [histone H3]-lysine79 N-trimethyltransferase: dot1l, 118229550; [histone H4]-N-methyl-L-lysine20 N-methyltransferase: kmt5b (118215224), 118228085; [histone H3]-lysine27 N-trimethyltransferase EZH2: 118225181, 118233043; [histone H3]-lysine9 N-trimethyltransferase PRDM2: prdm2a, prdm2b; [histone H3]-lysine36 N-dimethyltransferase SETMAR: setmar; [histone H3]-lysine4 N-trimethyltransferase MLL4: kmt2bb, 118233860; [histone H3]-lysine36 N-dimethyltransferase NSD1: nsd1a, nsd1b; [histone H3]-lysine27 N-trimethyltransferase EZH1: ezh1; [histone H3]-lysine9 N-trimethyltransferase SETDB2: setdb2; [histone H3]-lysine4 N-trimethyltransferase PRDM7/9: 118220355.
Protein N6,N6-dimethyl-L-lysine => Protein N6,N6,N6-trimethyl-L-lysine. S-Adenosyl-L-methionine + Protein N6,N6-dimethyl-L-lysine <=> S-Adenosyl-L-homocysteine + Protein N6,N6,N6-trimethyl-L-lysine (R04867, EC 2.1.1.354, 2.1.1.355, 2.1.1.356, 2.1.1.359, 2.1.1.360, 2.1.1.366). Catalysed by [histone H3]-lysine4 N-trimethyltransferase ASH1L: ash1l, 118236528; [histone H3]-lysine4 N-trimethyltransferase MLL1: 118209436, 118236776; [histone H3]-lysine4 N-trimethyltransferase MLL2: kmt2d, 118211876; [histone H3]-lysine4 N-trimethyltransferase MLL3: kmt2ca, 118234703; [histone H3]-lysine4 N-trimethyltransferase MLL5: 118218848, kmt2e; [histone H3]-lysine9 N-trimethyltransferase SUV39H: suv39h1a; [histone H3]-lysine9 N-trimethyltransferase EHMT: ehmt1a, ehmt1b, ehmt2; [histone H3]-N6,N6-dimethyl-lysine9 N-methyltransferase: setdb1b (118225516); [histone H3]-lysine4 N-trimethyltransferase SETD1: 118206991, 118212758, setd1a; [histone H3]-lysine36 N-trimethyltransferase: setd2; [histone H3]-lysine36 N-dimethyltransferase NSD2: nsd2; [histone H3]-lysine4 N-dimethyltransferase / [histone H3]-lysine27 N-dimethyltransferase: 118206256, 118213470; [histone H3]-lysine4/36 N-trimethyltransferase SMYD: smyd1a, smyd3, smyd2a, smyd1b; [histone H3]-lysine79 N-trimethyltransferase: dot1l, 118229550; [histone H3]-lysine27 N-trimethyltransferase EZH2: 118225181, 118233043; [histone H3]-lysine9 N-trimethyltransferase PRDM2: prdm2a, prdm2b; [histone H3]-lysine4 N-trimethyltransferase MLL4: kmt2bb, 118233860; [histone H3]-lysine36 N-dimethyltransferase NSD1: nsd1a, nsd1b; [histone H3]-lysine27 N-trimethyltransferase EZH1: ezh1; [histone H3]-lysine9 N-trimethyltransferase SETDB2: setdb2; [histone H3]-lysine4 N-trimethyltransferase PRDM7/9: 118220355.
N6,N6,N6-Trimethyl-L-lysine => (3S)-3-Hydroxy-N6,N6,N6-trimethyl-L-lysine. N6,N6,N6-Trimethyl-L-lysine + 2-Oxoglutarate + Oxygen <=> (3S)-3-Hydroxy-N6,N6,N6-trimethyl-L-lysine + Succinate + CO2 (R03451, EC 1.14.11.8). Catalysed by trimethyllysine dioxygenase: tmlhe (118236756).
4-Trimethylammoniobutanal => 4-Trimethylammoniobutanoate. 4-Trimethylammoniobutanal + NAD+ + H2O <=> 4-Trimethylammoniobutanoate + NADH + H+ (R03283, EC 1.2.1.3, 1.2.1.47). Catalysed by aldehyde dehydrogenase (NAD+): 118206355, 118209883, 118209884, aldh16a1 (118216667), 118235782, 118235783; aldehyde dehydrogenase family 9 member A1: aldh9a1a.1 (118225547); aldehyde dehydrogenase family 7 member A1: aldh7a1.
4-Trimethylammoniobutanoate => Carnitine. 4-Trimethylammoniobutanoate + 2-Oxoglutarate + Oxygen <=> Carnitine + Succinate + CO2 (R02397, EC 1.14.11.1). Catalysed by gamma-butyrobetaine dioxygenase: bbox1 (118228037).

[Modules complete in this genome]
Lysine degradation, lysine => saccharopine => acetoacetyl-CoA (M00032)
